A KEGG organism pathway
Organism: Fodinisporobacter ferrooxydans (Prokaryotes > Bacteria > Bacilli > Fodinisporobacter)
The steps and any description are KEGG's general ones. This genome's genes are matched to them by orthology.
Only part of this genome's gene assignments is listed here.

Reactions:
  4-Hydroxy-2-oxopentanoate => Acetaldehyde. Acetaldehyde + Pyruvate <=> 4-Hydroxy-2-oxopentanoate (R00750, EC 4.1.3.39). Catalysed by 4-hydroxy 2-oxovalerate aldolase: dmpG (LSG31_10980), dmpG (LSG31_21085).
  Acetaldehyde <=> Acetyl-CoA. Acetaldehyde + CoA + NAD+ <=> Acetyl-CoA + NADH + H+ (R00228, EC 1.2.1.10). Catalysed by acetaldehyde dehydrogenase: LSG31_10975.
  Phenylacetyl-CoA => 2-(1,2-Epoxy-1,2-dihydrophenyl)acetyl-CoA. Phenylacetyl-CoA + Oxygen + NADPH + H+ <=> 2-(1,2-Epoxy-1,2-dihydrophenyl)acetyl-CoA + H2O + NADP+ (R09838, EC 1.14.13.149). Catalysed by ring-1,2-phenylacetyl-CoA epoxidase subunit PaaB: paaB (LSG31_10215); ring-1,2-phenylacetyl-CoA epoxidase subunit PaaC: paaC (LSG31_10220); ring-1,2-phenylacetyl-CoA epoxidase subunit PaaD: paaJ (LSG31_10225).
  5-Carboxy-2-pentenoyl-CoA => (3S)-3-Hydroxyadipyl-CoA. 5-Carboxy-2-pentenoyl-CoA + H2O <=> (3S)-3-Hydroxyadipyl-CoA (R06942, EC 4.2.1.17). Catalysed by enoyl-CoA hydratase: LSG31_10175.
  Phenylpyruvate <=> L-Phenylalanine. L-Phenylalanine + 2-Oxoglutarate <=> Phenylpyruvate + L-Glutamate (R00694, EC 2.6.1.9). Catalysed by histidinol-phosphate aminotransferase: hisC (LSG31_20675).
  2-Phenylacetamide => Phenylacetic acid. 2-Phenylacetamide + H2O <=> Phenylacetic acid + Ammonia (R02540, EC 3.5.1.4). Catalysed by amidase: LSG31_02790.

Name of this pathway: Phenylalanine metabolism - Fodinisporobacter ferrooxydans
KEGG pathway ffe00360
Class: Metabolism > Amino acid metabolism
